One subsystem of EMBL GEMs Mesorhizobium alhagi CCNWXJ12 2, a genome-scale metabolic model of Mesorhizobium alhagi CCNWXJ12 2: 10 reactions and 1 gene.
The model file names no subsystems; reactions are grouped by the subsystem or pathway that their identifiers have in BiGG, VMH, KEGG or MetaCyc, so a group may be only a fragment of its pathway.

1. FASm220
   3 H+ + (S)-Methylmalonyl-CoA + 2 NADPH + Arachidic acid → CO2 + CoA + H2O + 2 NADP+ + Methyl behenic acid  (cytosol)
   Genes: WP_008835705.1

2. FASm240
   3 H+ + (S)-Methylmalonyl-CoA + 2 NADPH + Methyl behenic acid → CO2 + CoA + H2O + 2 NADP+ + Dimethyl lignoceric acid  (cytosol)
   Genes: WP_008835705.1

3. FASm260
   3 H+ + (S)-Methylmalonyl-CoA + 2 NADPH + Dimethyl lignoceric acid → CO2 + CoA + H2O + 2 NADP+ + Tri-methyl hexacosanoate  (cytosol)
   Genes: WP_008835705.1

4. FASm280
   3 H+ + (S)-Methylmalonyl-CoA + 2 NADPH + Tri-methyl hexacosanoate → CO2 + CoA + H2O + 2 NADP+ + Tetra-methyl octacosanoate  (cytosol)
   Genes: WP_008835705.1

5. PDIMAS
   2 H+ + 2 Tetra-methyl octacosanoate + Phthiocerol A → 2 H2O + Phthiocerol dimycocerosate A (Mtb)  (cytosol)

6. GGLUCT2
   5 L Glutamyl L alanine → L-Alanine + 5-Oxoproline  (cytosol)

7. PREPTHS
   14 H+ + 2 Malonyl-CoA + 2 (S)-Methylmalonyl-CoA + 10 NADPH + Eicosanoyl-ACP (n-C20:0) → 2 CO2 + 4 CoA + 5 H2O + 10 NADP+ + Phthiocerol precursor bound ACP  (cytosol)

8. PREPHACPH
   H2O + Phthiocerol precursor bound ACP → Acyl carrier protein + H+ + Phthiocerol precursor  (cytosol)

9. PHTHDLS
   H+ + Phthiocerol precursor → CO2 + Phthiodolone  (cytosol)

10. PHTHS
   S-Adenosyl-L-methionine + NADPH + Phthiodolone → S-Adenosyl-L-homocysteine + NADP+ + Phthiocerol A  (cytosol)

Subsystem: Membrane Metabolism